(R)-pantothenate biosynthesis in Mesorhizobium zhangyense

Class: Cofactor biosynthesis. Proteins placed by automatic annotation (unreviewed entries).

Sub-pathway: (R)-pantoate from 3-methyl-2-oxobutanoate
Step 1 of 2: 3-methyl-2-oxobutanoate hydroxymethyltransferase (EC 2.1.2.11). Genes: panB (G6N74_16220, A0A7C9R8G0)
  (6R)-5,10-methylene-5,6,7,8-tetrahydrofolate + 3-methyl-2-oxobutanoate + H2O = 2-dehydropantoate + (6S)-5,6,7,8-tetrahydrofolate [RHEA:11824]
Step 2 of 2: 2-dehydropantoate 2-reductase (EC 1.1.1.169). Genes: G6N74_28965 (A0A7C9VIE3)
  (R)-pantoate + NADP(+) = 2-dehydropantoate + NADPH + H(+) [RHEA:16233]

Sub-pathway: (R)-pantothenate from (R)-pantoate and beta-alanine
Step 1 of 1: pantoate--beta-alanine ligase (AMP-forming) (EC 6.3.2.1). Genes: panC (G6N74_16225, A0A7C9R8Q4)
  (R)-pantoate + beta-alanine + ATP = (R)-pantothenate + AMP + diphosphate + H(+) [RHEA:10912]
